Phytohormone action > abscisic acid > biosynthesis > xanthoxin oxidase (ABA2)
Tarenaya hassleriana, MapMan bin assignment (PLAZA 5.0)

Identifier: 11.1.1.5
Parent bin: Phytohormone action > abscisic acid > biosynthesis

Genes assigned to this bin (1):
- THA.LOC104821959
